Organism: Stenotrophomonas beteli. Proteins placed by automatic annotation (unreviewed entries).

Sub-pathway: (4-hydroxyphenyl)pyruvate from prephenate (NAD(+) route)
Step 1 of 1: prephenate dehydrogenase (EC 1.3.1.12). Genes: ARC23_16835 (A0A0R0ATK1)
  prephenate + NAD(+) = 3-(4-hydroxyphenyl)pyruvate + CO2 + NADH [RHEA:13869]

Pathway: L-tyrosine biosynthesis (amino-acid biosynthesis) in Stenotrophomonas beteli.
